AMP biosynthesis via salvage pathway in Paradevosia tibetensis

Class: Purine metabolism. Proteins placed by automatic annotation (unreviewed entries).

Sub-pathway: AMP from ADP
Step 1 of 1: adenylate kinase (EC 2.7.4.3). Genes: adk (FNA67_13235, A0A5B9DQP1)
  AMP + ATP = 2 ADP [RHEA:12973]

Sub-pathway: AMP from adenine
Step 1 of 1: adenine phosphoribosyltransferase (EC 2.4.2.7). Genes: apt (FNA67_16080, A0A5B9DQC9)
  AMP + diphosphate = 5-phospho-alpha-D-ribose 1-diphosphate + adenine [RHEA:16609]
